AA61G00587 targets
Aethionema arabicum, PlantRegMap

Method: promoter scan with the factor's binding motif, no further support

Genes with the motif in their promoter (402):
AA40G00278, AA65G00193, AA33G00216, AA7G00082, AA19G00014, AA87G00222, AA81G00021, AA17G00076, AA3G00131, AA4G00094, AA200G00002, AA15G00035, AA68G00025, AA43G00036, AA49G00010, AA399G00006, AA32G00472, AA39G00330, AA81G00063, AA26G00181, AA93G00236, AA53G01101, AA53G00670, AA81G00022, AA32G00359,
AA29G00047, AA42G00048, AA32G00950, AA5G00167, AA42G00009, AA30G00342, AA96G00036, AA27G00201, AA6G00045, AA60G00190, AA9G00178, AA60G00178, AA57G00336, AA26G00745, AA44G00293, AA53G00901, AA10G00370, AA102G00283, AA40G00403, AA15G00138, AA14G00097, AA23G00083, AA57G00506, AA21G00481, AA32G01073,
AA16G00076, AA46G00193, AA39G00177, AA31G00101, AA1G00090, AA9G00177, AA210G00001, AA40G00396, AA26G00139, AA25G00049, AA32G00870, AA39G00178, AA3122G00001, AA40G00383, AA20G00130, AA20G00085, AA40G00277, AA38G00061, AA39G00497, AA17G00055, AA44G00544, AA14G00039, AA26G00225, AA40G00394, AA102G00071,
AA771G00002, AA31G00324, AA39G00503, AA61G00262, AA17G00086, AA21G00561, AA26G00390, AA3G00059, AA341G00006, AA32G00168, AA43G00024, AA54G00098, AA26G00509, AA53G00443, AA204G00004, AA19G00470, AA27G00015, AA40G00628, AA18G00053, AA53G00819, AA39G00162, AA21G00468, AA93G00064, AA290G00008, AA260G00006,
AA43G00114, AA9G00096, AA39G00460, AA93G00257, AA1G00134, AA61G00446, AA37G00174, AA5G00007, AA57G00151, AA46G00033, AA44G00281, AA44G00160, AA26G00283, AA30G00201, AA53G01264, AA57G00165, AA6G00246, AA9G00032, AA26G00173, AA53G00764, AA3G00161, AA237G00004, AA32G01231, AA53G01030, AA60G00055,
AA57G00498, AA29G00243, AA90G00058, AA1G00065, AA9G00031, AA61G00588, AA26G00389, AA4G00335, AA507G00001, AA61G00457, AA491G00005, AA39G00625, AA57G00228, AA29G00326, AA30G00192, AA61G00476, AA39G00034, AA31G00460, AA655G00001, AA26G00732, AA323G00003, AA21G00285, AA89G00029, AA54G00404, AA55G00053,
AA6G00023, AA31G00073, AA89G00039, AA65G00053, AA31G00315, AA26G00416, AA61G00206, AA53G00654, AA39G00092, AA105G00011, AA19G00043, AA9G00037, AA26G00224, AA18G00096, AA164G00006, AA32G00643, AA40G00421, AA1G00027, AA214G00008, AA5G00165, AA16G00017, AA6G00031, AA80G00011, AA22G00063, AA102G00117,
AA97G00019, AA54G00240, AA8G00318, AA19G00327, AA32G00313, AA105G00023, AA7G00043, AA343G00007, AA16G00049, AA57G00206, AA53G00898, AA40G00391, AA44G00688, AA4G00068, AA26G00495, AA39G00382, AA40G00087, AA496G00005, AA90G00038, AA118G00015, AA6G00119, AA19G00298, AA306G00003, AA96G00071, AA50G00010,
AA31G00295, AA65G00057, AA39G00115, AA42G00003, AA69G00043, AA43G00113, AA10G00147, AA102G00184, AA30G00048, AA18G00099, AA44G00502, AA40G00654, AA44G00471, AA65G00295, AA30G00140, AA36G00002, AA21G00105, AA19G00363, AA8G00058, AA40G00435, AA289G00002, AA38G00005, AA97G00007, AA26G00637, AA32G00497,
AA32G00734, AA26G00508, AA26G00212, AA44G00660, AA48G00044, AA198G00005, AA55G00003, AA19G00302, AA53G01048, AA1G00180, AA31G00834, AA44G00478, AA19G00078, AA341G00007, AA1G00080, AA57G00323, AA26G00334, AA74G00026, AA40G00397, AA53G01265, AA53G01246, AA32G00021, AA26G00674, AA40G00598, AA54G00086,
AA39G00724, AA26G00227, AA15G00171, AA28G00032, AA87G00347, AA25G00163, AA27G00063, AA32G00430, AA28G00028, AA32G00637, AA39G00677, AA53G00589, AA31G00270, AA40G00629, AA24G00046, AA32G00508, AA61G00081, AA61G00630, AA60G00238, AA20G00019, AA40G00074, AA10G00291, AA33G00127, AA21G00451, AA8G00364,
AA30G00247, AA102G00331, AA21G00129, AA10G00083, AA53G00757, AA168G00007, AA3G00044, AA123G00091, AA57G00185, AA44G00354, AA93G00072, AA305G00006, AA21G00562, AA21G00362, AA3G00046, AA107G00008, AA21G00317, AA17G00056, AA5G00230, AA30G00053, AA27G00035, AA44G00065, AA96G00122, AA19G00340, AA21G00074,
AA61G00045, AA32G00520, AA131G00050, AA31G00025, AA784G00001, AA8G00092, AA204G00012, AA29G00165, AA40G00090, AA19G00012, AA32G00545, AA27G00002, AA31G00629, AA32G00552, AA40G00306, AA295G00001, AA39G00276, AA60G00098, AA31G00573, AA115G00008, AA32G00949, AA33G00208, AA53G00791, AA39G00275, AA15G00128,
AA39G00261, AA12G00142, AA10G00423, AA43G00001, AA203G00003, AA61G00641, AA87G00326, AA46G00025, AA61G00095, AA1G00126, AA40G00404, AA33G00353, AA3G00029, AA53G00671, AA82G00005, AA14G00047, AA118G00064, AA9G00014, AA97G00038, AA13G00114, AA23G00063, AA53G00507, AA87G00045, AA7G00148, AA39G00317,
AA32G00322, AA17G00027, AA32G00409, AA1G00183, AA75G00006, AA32G00004, AA22G00090, AA4G00336, AA26G00816, AA21G00356, AA31G00356, AA46G00011, AA29G00227, AA26G00815, AA29G00164, AA57G00337, AA3G00076, AA15G00159, AA31G00158, AA32G00901, AA62G00062, AA54G00063, AA39G00263, AA97G00039, AA46G00107,
AA123G00013, AA128G00012, AA31G00466, AA32G00725, AA96G00161, AA21G00484, AA24G00045, AA73G00010, AA18G00227, AA32G00551, AA123G00101, AA63G00009, AA53G01277, AA25G00048, AA32G00323, AA32G01168, AA60G00056, AA10G00326, AA61G00444, AA15G00116, AA198G00006, AA5G00113, AA53G01206, AA57G00157, AA3G00179,
AA99G00003, AA312G00009
